AMP biosynthesis via salvage pathway in Marinobacterium mangrovicola

Class: Purine metabolism. Proteins placed by automatic annotation (unreviewed entries).

Sub-pathway: AMP from ADP
Step 1 of 1: adenylate kinase (EC 2.7.4.3). Genes: adk (CLV83_4206, A0A4R1G578)
  AMP + ATP = 2 ADP [RHEA:12973]

Sub-pathway: AMP from adenine
Step 1 of 1: adenine phosphoribosyltransferase (EC 2.4.2.7). Genes: apt (CLV83_1608, A0A4R1GMA1)
  AMP + diphosphate = 5-phospho-alpha-D-ribose 1-diphosphate + adenine [RHEA:16609]
